7,8-dihydroneopterin triphosphate biosynthesis in Blautia segnis

Class: Cofactor biosynthesis. Proteins placed by automatic annotation (unreviewed entries).

Sub-pathway: 7,8-dihydroneopterin triphosphate from GTP
Step 1 of 1: GTP cyclohydrolase I (EC 3.5.4.16). Genes: folE (H8S54_08275, A0A8I0AC69)
  GTP + H2O = 7,8-dihydroneopterin 3'-triphosphate + formate + H(+) [RHEA:17473]
